AMP biosynthesis via de novo pathway in Mucilaginibacter mallensis

Class: Purine metabolism. Proteins placed by automatic annotation (unreviewed entries).

Sub-pathway: AMP from IMP
Step 1 of 2: adenylosuccinate synthase (EC 6.3.4.4). Genes: purA (SAMN05216490_1485, A0A1H1TP83)
  IMP + L-aspartate + GTP = N(6)-(1,2-dicarboxyethyl)-AMP + GDP + phosphate + 2 H(+) [RHEA:15753]
Step 2 of 2: adenylosuccinate lyase (EC 4.3.2.2). Genes: SAMN05216490_1755 (A0A1H1UU49)
  N(6)-(1,2-dicarboxyethyl)-AMP = fumarate + AMP [RHEA:16853]
  (2S)-2-[5-amino-1-(5-phospho-beta-D-ribosyl)imidazole-4-carboxamido]succinate = 5-amino-1-(5-phospho-beta-D-ribosyl)imidazole-4-carboxamide + fumarate [RHEA:23920]
